# One carbon pool by folate - Desulfovibrio falkowii
KEGG pathway dfk00670
Organism: Desulfovibrio falkowii (Prokaryotes > Bacteria > Thermodesulfobacteriota > Desulfovibrio)
Projected from a reference pathway through KEGG orthologs, so not all of it need apply to this organism.
Only part of this genome's gene assignments is listed here.
Class: Metabolism > Metabolism of cofactors and vitamins

Methionine degradation (module M00035, partly present)
(1) L-Methionine => S-Adenosyl-L-methionine. Orthophosphate + Diphosphate + S-Adenosyl-L-methionine <=> ATP + L-Methionine + H2O (R00177, EC 2.5.1.6). Catalysed by S-adenosylmethionine synthetase: metK (ACF3NB_11690).
(2) S-Adenosyl-L-methionine => S-Adenosyl-L-homocysteine. Reaction R04858.
(3) S-Adenosyl-L-homocysteine => L-Homocysteine. S-Adenosyl-L-homocysteine + H2O <=> Adenosine + L-Homocysteine (R00192, EC 3.13.2.1). Catalysed by adenosylhomocysteinase: ahcY (ACF3NB_11035).
(4) L-Serine + L-Homocysteine => L-Cystathionine. Reaction R01290.

Further reactions
  5,10-Methylenetetrahydrofolate <=> 5,10-Methenyltetrahydrofolate. 5,10-Methylenetetrahydrofolate + NADP+ <=> 5,10-Methenyltetrahydrofolate + NADPH (R01220, EC 1.5.1.5). Catalysed by methylenetetrahydrofolate dehydrogenase (NADP+) / methenyltetrahydrofolate cyclohydrolase: folD (ACF3NB_11980).
  5,10-Methenyltetrahydrofolate <=> 10-Formyltetrahydrofolate. 5,10-Methenyltetrahydrofolate + H2O <=> 10-Formyltetrahydrofolate + H+ (R01655, EC 3.5.4.9). Catalysed by methylenetetrahydrofolate dehydrogenase (NADP+) / methenyltetrahydrofolate cyclohydrolase: folD.
  Tetrahydrofolate <=> 5,10-Methylenetetrahydrofolate. [Protein]-S8-aminomethyldihydrolipoyllysine + Tetrahydrofolate <=> Dihydrolipoylprotein + 5,10-Methylenetetrahydrofolate + Ammonia (R04125, EC 2.1.2.10). Catalysed by glycine cleavage system T protein (aminomethyltransferase): gcvT (ACF3NB_07140).
  5,10-Methenyltetrahydrofolate => Folinic acid. Folinic acid <=> 5,10-Methenyltetrahydrofolate + H2O (R02300, EC 2.1.2.10). Catalysed by glycine cleavage system T protein (aminomethyltransferase): gcvT.
